Peroxisome - Acanthamoeba castellanii
KEGG pathway acan04146
Organism: Acanthamoeba castellanii (Eukaryotes > Protists > Amoebozoa > Acanthamoeba)
The steps and any description are KEGG's general ones. This genome's genes are matched to them by orthology.
Class: Cellular Processes > Transport and catabolism

Peroxisomes are essential organelles that play a key role in redox signalling and lipid homeostasis. They contribute to many crucial metabolic processes such as fatty acid oxidation, biosynthesis of ether lipids and free radical detoxification. The biogenesis of peroxisomes starts with the early peroxins PEX3, PEX16 and PEX19 and proceeds via several steps. The import of membrane proteins into peroxisomes needs PEX19 for recognition, targeting and insertion via docking at PEX3. Matrix proteins in the cytosol are recognized by peroxisomal targeting signals (PTS) and transported to the docking complex at the peroxisomal membrane. Peroxisomes' deficiencies lead to severe and often fatal inherited peroxisomal disorders (PD). PDs are usually classified in two groups. The first group is disorders of peroxisome biogenesis which include Zellweger syndrome, and the second group is single peroxisomal enzyme deficiencies.

[Interactions and regulation (reference wiring, genes placed by orthology)]
Key: -> activation, -| inhibition, => induced expression, =| repressed expression, --- binding, -+- dissociation, ..> indirect effect, -/- lost interaction, ... state change.
ACA1_096990 [PEX1] is linked to ACA1_068800 [PEX6] (relation type not given)
ACA1_174700 [PEX7] is linked to ACA1_053800 [PEX5] (relation type not given)
ACA1_053800 [PEX5] is linked to ACA1_053820 [PEX14] (relation type not given)
ACA1_053870 [PEX13] is linked to ACA1_053820 [PEX14] (relation type not given)

[Genes]
ACA1_260000: Peroxisomal membrane protein (Pex16) [K13335]
ACA1_151280: Peroxin-3 protein [K13336]
ACA1_028650: peroxisomal biogenesis protein Pex19, putative [K13337]
ACA1_073460: ABC exporter, ATPbinding protein [K05677; EC 7.6.2.4]
ACA1_282400: ABC transporter, ATPbinding domain containing protein [K05677; EC 7.6.2.4]
ACA1_096990: proteasome ATPase [K13338; EC 3.6.4.-]
ACA1_068800: Proteasome ATPase, putative [K13339; EC 3.6.4.-]
ACA1_174700: peroxisome biosynthesis protein (Peroxine7), putative [K13341]
ACA1_053800: tetratricopeptide repeat-containing protein [K13342]
ACA1_053820: peroxisomal membrane anchor protein (pex14p) region protein, putative [K13343]
ACA1_053870: SH3 domain containing protein [K13344]
ACA1_191530: Peroxisome assembly protein, putative [K13345]
ACA1_141980: Pex2 / Pex12 amino terminal region protein [K13346; EC 2.3.2.27]
ACA1_171780: Pex2 / Pex12 amino terminal regioncontaining protein [K06664; EC 2.3.2.27, 2.3.2.36]
ACA1_093800: PXMP2/4 family protein 3, putative [K13347]
ACA1_182800: PXMP2/4 family protein 3, putative [K13347]
ACA1_077200: hypothetical protein [K13348]
ACA1_148130: Mpv17 / PMP22 family protein [K13348]
ACA1_180140: protein sym1, putative [K13348]
ACA1_192610: Hypothetical protein [K13348]
ACA1_193340: Mpv17 / PMP22 family protein [K13348]
ACA1_341070: peroxisomal membrane 22 kDa family protein [K13348]
ACA1_198550: hypothetical protein [K13350]
ACA1_297780: peroxisomal biogenesis factor 11 (pex11) protein [K13352]
ACA1_198520: carrier superfamily protein [K13354]
ACA1_369090: 2hydroxyacyl-CoA lyase 1, putative [K12261; EC 4.1.2.63]
ACA1_085950: formylCoA transferase [K01796; EC 5.1.99.4]
ACA1_255380: alphamethylacyl-CoA racemase, putative [K01796; EC 5.1.99.4]
ACA1_105970: phytanoylCoA dioxygenase family protein [K00477; EC 1.14.11.18]
ACA1_009930: acylCoA dehydrogenase, putative [K00232; EC 1.3.3.6]
ACA1_048410: AcylCoA oxidase [K00232; EC 1.3.3.6]
ACA1_208260: acylCoA dehydrogenase, middle domain containing protein [K00232; EC 1.3.3.6]
ACA1_238250: acylCoA dehydrogenase, middle domain containing protein [K00232; EC 1.3.3.6]
ACA1_240390: acylCoA dehydrogenase domain containing protein [K00232; EC 1.3.3.6]
ACA1_302400: acylCoA dehydrogenase domain containing protein [K00232; EC 1.3.3.6]
ACA1_377390: acylCoA oxidase like protein [K00232; EC 1.3.3.6]
ACA1_387850: acylCoA oxidase domain containing protein [K00232; EC 1.3.3.6]
ACA1_396220: acylCoA dehydrogenase, middle domain containing protein [K00232; EC 1.3.3.6]
ACA1_063620: hydroxysteroid dehydrogenase, putative [K12405; EC 1.1.1.-, 4.2.1.107, 4.2.1.119]
ACA1_092850: Non-specific lipid-transfer protein [K08764; EC 2.3.1.176]
ACA1_275820: hypothetical protein [K08764; EC 2.3.1.176]
ACA1_066060: acetylCoA acyltransferase, putative [K07513; EC 2.3.1.16]
ACA1_128560: acetylCoA C-acetyltransferase subfamily protein [K07513; EC 2.3.1.16]
ACA1_389700: thiolase, Cterminal domain containing protein [K07513; EC 2.3.1.16]
ACA1_288870: peroxisomal 2,4dienoyl-coa reductase [K13237; EC 1.3.1.124]
ACA1_390520: enoylCoA hydratase/isomerase family domain containing protein [K12663; EC 5.3.3.21]
ACA1_158320: ATPbinding cassette, sub-family D (ALD), member 4, putative [K05678; EC 7.6.2.8]
ACA1_020780: Longchain-fatty-acid--CoA ligase 1, putative [K01897; EC 6.2.1.3]
ACA1_038530: AMPbinding enzyme, putative [K01897; EC 6.2.1.3]
ACA1_043260: long chain acylcoA synthetase [K01897; EC 6.2.1.3]
ACA1_078990: acylCoA synthetase, putative [K01897; EC 6.2.1.3]
ACA1_130850: AMPbinding enzyme domain containing protein [K01897; EC 6.2.1.3]
ACA1_165820: AMPbinding enzyme domain containing protein [K01897; EC 6.2.1.3]
ACA1_065840: peroxisomal D3,D2enoyl-CoA isomerase isoform 1 variant, putative [K13239; EC 5.3.3.8]
ACA1_013640: hydrolase, NUDIX, putative [K03426; EC 3.6.1.22]
ACA1_143650: hydrolase, NUDIX domain containing protein [K03426; EC 3.6.1.22]
ACA1_356920: hydrolase, NUDIX domain containing protein [K03426; EC 3.6.1.22]
ACA1_033590: Choline/Carnitine oacyltransferase superfamily protein [K00624; EC 2.3.1.7]
ACA1_071970: Choline/Carnitine oacyltransferase superfamily protein [K00624; EC 2.3.1.7]
ACA1_376600: Choline/Carnitine oacyltransferase superfamily protein [K00624; EC 2.3.1.7]
ACA1_197450: Malonyl-CoA decarboxylase [K01578; EC 4.1.1.9]
ACA1_257920: hypothetical protein [K00803; EC 2.5.1.26]
ACA1_070470: NADbinding domain 4 domain containing protein [K13356; EC 1.2.1.84]
ACA1_171250: NADbinding domain 4 domain containing protein [K13356; EC 1.2.1.84]
ACA1_326840: mevalonate kinase [K00869; EC 2.7.1.36]
ACA1_061550: 6hydroxy-D-nicotine oxidase [K13273; EC 2.7.4.2]
ACA1_037190: aminotransferase, class V, putative [K00830; EC 2.6.1.44, 2.6.1.45, 2.6.1.51]
ACA1_076990: aminotransferase [K00830; EC 2.6.1.44, 2.6.1.45, 2.6.1.51]
ACA1_188050: isocitrate dehydrogenase, NADPdependent, putative [K00031; EC 1.1.1.42]
ACA1_130190: HMGL family domain containing protein [K01640; EC 4.1.3.4]
ACA1_031660: catalase [K03781; EC 1.11.1.6]
ACA1_146430: catalase [K03781; EC 1.11.1.6]
ACA1_019360: superoxide dismutase [cu-zn], putative [K04565; EC 1.15.1.1]
ACA1_048530: copper/zinc superoxide dismutase [K04565; EC 1.15.1.1]
ACA1_215790: copper/zinc superoxide dismutase [K04565; EC 1.15.1.1]
ACA1_322160: epoxide hydrolase 2, cytoplasmic, putative [K08726; EC 3.3.2.10, 3.1.3.76]
ACA1_263920: glutathione Stransferase kappa 1, putative [K13299; EC 2.5.1.18]
ACA1_045720: xanthine dehydrogenase [K00106; EC 1.17.1.4, 1.17.3.2]
ACA1_052830: aldehyde oxidase and xanthine dehydrogenase, molybdopterin binding domain containing protein [K00106; EC 1.17.1.4, 1.17.3.2]
ACA1_275400: aldehyde oxidase and xanthine dehydrogenase, molybdopterin binding domain containing protein [K00106; EC 1.17.1.4, 1.17.3.2]
